Sec pathway in Musicola paradisiaca Ech703

Genome GCF_000023545.1 (Gammaproteobacteria); 8 of 9 orthologous groups present.

- SecA, Preprotein translocase subunit SecA (COG0653): DD703_RS03325 (WP_012764287.1, 897 aa)
- SecB, Preprotein translocase subunit SecB (COG1952): DD703_RS00890 (WP_012763820.1, 158 aa)
- SecE, Preprotein translocase subunit SecE (COG0690): DD703_RS18630 (WP_015855386.1, 127 aa)
- SecG, Protein translocase subunit SecG (COG1314): DD703_RS16665 (WP_023638467.1, 110 aa)
- SecY, Preprotein translocase subunit SecY (COG0201): DD703_RS02125 (WP_012764058.1, 443 aa)
- Srp, Signal recognition particle GTPase Srp/Ffh (COG0541): DD703_RS14270 (WP_015854540.1, 453 aa)
- FtsY, Signal recognition particle GTPase FtsY (COG0552): DD703_RS19390 (WP_015855522.1, 432 aa)
- YidC, Membrane protein insertase Oxa1/YidC/SpoIIIJ (COG0706): DD703_RS20170 (WP_015855677.1, 543 aa)
Not found in this genome: Oxa1 (COG1422)
